Peptidoglycan biosynthesis - Immundisolibacter cernigliae
KEGG pathway gbi00550
Organism: Immundisolibacter cernigliae (Prokaryotes > Bacteria > other Gammaproteobacteria > Immundisolibacter)
Projected from a reference pathway through KEGG orthologs, so not all of it need apply to this organism.
Class: Metabolism > Glycan biosynthesis and metabolism

Peptidoglycan is a macromolecule made of long aminosugar strands cross-linked by short peptides. It forms the cell wall in bacteria surrounding the cytoplasmic membrane. The glycan strands are typically comprised of repeating N-acetylglucosamine (GlcNAc) and N-acetylmuramic acid (MurNAc) disaccharides. Each MurNAc is linked to a peptide of three to five amino acid residues. Disaccharide subunits are first assembled on the cytoplasmic side of the bacterial membrane on a polyisoprenoid anchor (lipid I and II). Polymerization of disaccharide subunits by transglycosylases and cross-linking of glycan strands by transpeptidases occur on the other side of the membrane. Bacterial cell wall biosynthesis inhibitors form a major class of antibiotics.

Reactions
UDP-N-acetyl-alpha-D-glucosamine => UDP-N-acetyl-3-(1-carboxyvinyl)-D-glucosamine. Phosphoenolpyruvate + UDP-N-acetyl-alpha-D-glucosamine <=> UDP-N-acetyl-3-(1-carboxyvinyl)-D-glucosamine + Orthophosphate (R00660, EC 2.5.1.7). Catalysed by UDP-N-acetylglucosamine 1-carboxyvinyltransferase: PG2T_04395.
UDP-N-acetyl-3-(1-carboxyvinyl)-D-glucosamine => UDP-N-acetylmuramate. UDP-N-acetylmuramate + NAD+ <=> UDP-N-acetyl-3-(1-carboxyvinyl)-D-glucosamine + NADH + H+ (R03191, EC 1.3.1.98). Catalysed by UDP-N-acetylmuramate dehydrogenase: PG2T_08700.
UDP-N-acetylmuramate => UDP-N-acetylmuramoyl-L-alanine. ATP + UDP-N-acetylmuramate + L-Alanine <=> ADP + Orthophosphate + UDP-N-acetylmuramoyl-L-alanine (R03193, EC 6.3.2.8). Catalysed by UDP-N-acetylmuramate--alanine ligase: murC (PG2T_08695).
UDP-N-acetylmuramoyl-L-alanine => UDP-N-acetylmuramoyl-L-alanyl-D-glutamate. ATP + UDP-N-acetylmuramoyl-L-alanine + D-Glutamate <=> ADP + Orthophosphate + UDP-N-acetylmuramoyl-L-alanyl-D-glutamate (R02783, EC 6.3.2.9). Catalysed by UDP-N-acetylmuramoylalanine--D-glutamate ligase: murD (PG2T_08680).
UDP-N-acetylmuramoyl-L-alanyl-gamma-D-glutamyl-L-lysine + D-Alanyl-D-alanine => UDPMurNAc(oyl-L-Ala-D-gamma-Glu-L-Lys-D-Ala-D-Ala). ATP + UDP-N-acetylmuramoyl-L-alanyl-gamma-D-glutamyl-L-lysine + D-Alanyl-D-alanine <=> ADP + Orthophosphate + UDPMurNAc(oyl-L-Ala-D-gamma-Glu-L-Lys-D-Ala-D-Ala) (R04573, EC 6.3.2.10). Catalysed by UDP-N-acetylmuramoyl-tripeptide--D-alanyl-D-alanine ligase: PG2T_08670.
UDPMurNAc(oyl-L-Ala-D-gamma-Glu-L-Lys-D-Ala-D-Ala) + di-trans,poly-cis-Undecaprenyl phosphate => MurAc(oyl-L-Ala-D-gamma-Glu-L-Lys-D-Ala-D-Ala)-diphospho-undecaprenol. UDPMurNAc(oyl-L-Ala-D-gamma-Glu-L-Lys-D-Ala-D-Ala) + di-trans,poly-cis-Undecaprenyl phosphate <=> UMP + MurAc(oyl-L-Ala-D-gamma-Glu-L-Lys-D-Ala-D-Ala)-diphospho-undecaprenol (R05629, EC 2.7.8.13). Catalysed by phospho-N-acetylmuramoyl-pentapeptide-transferase: PG2T_08675.
MurAc(oyl-L-Ala-D-gamma-Glu-L-Lys-D-Ala-D-Ala)-diphospho-undecaprenol => Undecaprenyl-diphospho-N-acetylmuramoyl-(N-acetylglucosamine)-L-alanyl-gamma-D-glutamyl-L-lysyl-D-alanyl-D-alanine. MurAc(oyl-L-Ala-D-gamma-Glu-L-Lys-D-Ala-D-Ala)-diphospho-undecaprenol + UDP-N-acetyl-alpha-D-glucosamine <=> Undecaprenyl-diphospho-N-acetylmuramoyl-(N-acetylglucosamine)-L-alanyl-gamma-D-glutamyl-L-lysyl-D-alanyl-D-alanine + UDP (R05662, EC 2.4.1.227). Catalysed by UDP-N-acetylglucosamine--N-acetylmuramyl-(pentapeptide) pyrophosphoryl-undecaprenol N-acetylglucosamine transferase: murG (PG2T_08690).
UDP-N-acetylmuramoyl-L-alanyl-D-glutamate => UDP-N-acetylmuramoyl-L-alanyl-gamma-D-glutamyl-meso-2,6-diaminopimelate. ATP + UDP-N-acetylmuramoyl-L-alanyl-D-glutamate + meso-2,6-Diaminoheptanedioate <=> ADP + Orthophosphate + UDP-N-acetylmuramoyl-L-alanyl-gamma-D-glutamyl-meso-2,6-diaminopimelate (R02788, EC 6.3.2.13). Catalysed by UDP-N-acetylmuramoyl-L-alanyl-D-glutamate--2,6-diaminopimelate ligase: PG2T_08665.
UDP-N-acetylmuramoyl-L-alanyl-gamma-D-glutamyl-meso-2,6-diaminopimelate + D-Alanyl-D-alanine => UDP-N-acetylmuramoyl-L-alanyl-D-glutamyl-6-carboxy-L-lysyl-D-alanyl-D-alanine. ATP + UDP-N-acetylmuramoyl-L-alanyl-gamma-D-glutamyl-meso-2,6-diaminopimelate + D-Alanyl-D-alanine <=> ADP + Orthophosphate + UDP-N-acetylmuramoyl-L-alanyl-D-glutamyl-6-carboxy-L-lysyl-D-alanyl-D-alanine (R04617, EC 6.3.2.10). Catalysed by UDP-N-acetylmuramoyl-tripeptide--D-alanyl-D-alanine ligase: PG2T_08670.
UDP-N-acetylmuramoyl-L-alanyl-D-glutamyl-6-carboxy-L-lysyl-D-alanyl-D-alanine + di-trans,poly-cis-Undecaprenyl phosphate => Undecaprenyl-diphospho-N-acetylmuramoyl-L-alanyl-D-glutamyl-meso-2,6-diaminopimeloyl-D-alanyl-D-alanine. UDP-N-acetylmuramoyl-L-alanyl-D-glutamyl-6-carboxy-L-lysyl-D-alanyl-D-alanine + di-trans,poly-cis-Undecaprenyl phosphate <=> UMP + Undecaprenyl-diphospho-N-acetylmuramoyl-L-alanyl-D-glutamyl-meso-2,6-diaminopimeloyl-D-alanyl-D-alanine (R05630, EC 2.7.8.13). Catalysed by phospho-N-acetylmuramoyl-pentapeptide-transferase: PG2T_08675.
Undecaprenyl-diphospho-N-acetylmuramoyl-L-alanyl-D-glutamyl-meso-2,6-diaminopimeloyl-D-alanyl-D-alanine => Undecaprenyl-diphospho-N-acetylmuramoyl-(N-acetylglucosamine)-L-alanyl-D-glutamyl-meso-2,6-diaminopimeloyl-D-alanyl-D-alanine. Undecaprenyl-diphospho-N-acetylmuramoyl-L-alanyl-D-glutamyl-meso-2,6-diaminopimeloyl-D-alanyl-D-alanine + UDP-N-acetyl-alpha-D-glucosamine <=> Undecaprenyl-diphospho-N-acetylmuramoyl-(N-acetylglucosamine)-L-alanyl-D-glutamyl-meso-2,6-diaminopimeloyl-D-alanyl-D-alanine + UDP (R05032, EC 2.4.1.227). Catalysed by UDP-N-acetylglucosamine--N-acetylmuramyl-(pentapeptide) pyrophosphoryl-undecaprenol N-acetylglucosamine transferase: murG.
UDP-N-acetyl-3-(1-carboxyvinyl)-D-glucosamine => UDP-N-acetylmuramate. UDP-N-acetylmuramate + NADP+ <=> UDP-N-acetyl-3-(1-carboxyvinyl)-D-glucosamine + NADPH + H+ (R03192, EC 1.3.1.98). Catalysed by UDP-N-acetylmuramate dehydrogenase: PG2T_08700.
D-Alanine <=> D-Alanyl-D-alanine. ATP + 2 D-Alanine <=> ADP + Orthophosphate + D-Alanyl-D-alanine (R01150, EC 6.3.2.4). Catalysed by D-alanine-D-alanine ligase: PG2T_08705.
trans,trans-Farnesyl diphosphate => di-trans,poly-cis-Undecaprenyl diphosphate. trans,trans-Farnesyl diphosphate + 8 Isopentenyl diphosphate <=> di-trans,poly-cis-Undecaprenyl diphosphate + 8 Diphosphate (R06447, EC 2.5.1.31). Catalysed by undecaprenyl diphosphate synthase: PG2T_13885.
di-trans,poly-cis-Undecaprenyl diphosphate => di-trans,poly-cis-Undecaprenyl phosphate. di-trans,poly-cis-Undecaprenyl diphosphate + H2O <=> di-trans,poly-cis-Undecaprenyl phosphate + Orthophosphate (R05627, EC 3.6.1.27). Catalysed by undecaprenyl-diphosphatase: PG2T_01890.

Other genes on the map
PG2T_15105: hypothetical protein [K03814; EC 2.4.99.28]
PG2T_04835: hypothetical protein [K05366; EC 2.4.99.28, 3.4.16.4]
PG2T_11905: hypothetical protein [K05365; EC 2.4.99.28, 3.4.16.4]
PG2T_08685: hypothetical protein [K03588; EC 2.4.99.28]
PG2T_10455: rod shape-determining protein RodA [K05837; EC 2.4.99.28]
PG2T_10460: hypothetical protein [K05515; EC 3.4.16.4]
PG2T_10440: D-alanyl-D-alanine carboxypeptidase [K07258; EC 3.4.16.4]
